One subsystem of AGORA2 Corynebacterium tuscaniense DNF00037, a genome-scale metabolic model of Corynebacterium tuscaniense DNF00037, version 2.01: 118 reactions and 11 genes.

reaction | equation | compartment | EC | gene rule | PMID
myristoyl-1-acylglycerol-3-phosphate O-acyltransferase | 1-tetradecanoyl-sn-glycerol 3-phosphate + Tetradecanoyl-CoA (n-C14:0CoA) -> CoA + 1,2-ditetradecanoyl-sn-glycerol 3-phosphate | cytosol | 2.3.1.51 | HMPREF2129_RS07815 or HMPREF2129_RS07810 or HMPREF2129_RS01105 | -
CDP-diacylglycerol synthetase (n-C14:0) | CTP + H+ + 1,2-ditetradecanoyl-sn-glycerol 3-phosphate -> CDP-1,2-ditetradecanoylglycerol + Diphosphate | cytosol | 2.7.7.41 | HMPREF2129_RS00525 | -
Phosphatidylglycerol synthase (n-C14:0) | CDP-1,2-ditetradecanoylglycerol + Glycerol 3-phosphate -> CMP + H+ + Phosphatidylglycerophosphate (ditetradecanoyl, n-C14:0) | cytosol | 2.7.8.5 | HMPREF2129_RS09180 or HMPREF2129_RS00290 | -
palmitoyl-1-acylglycerol-3-phosphate O-acyltransferase | 1-hexadecanoyl-sn-glycerol 3-phosphate + Palmitoyl-CoA (n-C16:0CoA) -> CoA + 1,2-dihexadecanoyl-sn-glycerol 3-phosphate | cytosol | 2.3.1.51 | HMPREF2129_RS07815 or HMPREF2129_RS07810 or HMPREF2129_RS01105 | -
CDP-diacylglycerol synthetase (n-C16:0) | CTP + H+ + 1,2-dihexadecanoyl-sn-glycerol 3-phosphate -> CDP-1,2-dihexadecanoylglycerol + Diphosphate | cytosol | 2.7.7.41 | HMPREF2129_RS00525 | -
Phosphatidylglycerol synthase (n-C16:0) | CDP-1,2-dihexadecanoylglycerol + Glycerol 3-phosphate -> CMP + H+ + Phosphatidylglycerophosphate (dihexadecanoyl, n-C16:0) | cytosol | 2.7.8.5 | HMPREF2129_RS09180 or HMPREF2129_RS00290 | -
anteisopentadecanoyl-1-acylglycerol-3-phosphate O-acyltransferase | 1-anteisopentadecanoyl-sn-glycerol 3-phosphate (12-methyl-tetradecanoyl, anteiso-C15) + fa4coa,Anteiso-C15:0 CoA Anteisopentadecanoyl-CoA -> CoA + H+ + 1,2-dianteisopentadecanoyl-sn-glycerol 3-phosphate (12-methyl-tetradecanoyl, anteiso-C15) | cytosol | 2.3.1.51 | HMPREF2129_RS01105 or HMPREF2129_RS07810 or HMPREF2129_RS07815 | -
anteisopentadecanoyl-phosphatidate cytidylyltransferase | CTP + H+ + 1,2-dianteisopentadecanoyl-sn-glycerol 3-phosphate (12-methyl-tetradecanoyl, anteiso-C15) -> CDP-1,2-dianteisopentadecanoylglycerol (12-methyl-tetradecanoyl, anteiso-C15) + Diphosphate | cytosol | 2.7.7.41 | HMPREF2129_RS00525 | -
anteisopentadecanoyl-CDPdiacylglycerolsn-glycerol-3-phosphate 3-phosphatidyltransferase | CDP-1,2-dianteisopentadecanoylglycerol (12-methyl-tetradecanoyl, anteiso-C15) + Glycerol 3-phosphate -> CMP + H+ + Phosphatidylglycerophosphate (12-methyl-tetradecanoyl, anteiso-C15) | cytosol | 2.7.8.5 | HMPREF2129_RS09180 or HMPREF2129_RS00290 | -
isotetradecanoyl-1-acylglycerol-3-phosphate O-acyltransferase | 1-isotetradecanoyl-sn-glycerol 3-phosphate (12-methyl-tridecanoyl, iso-C14) + fa1coa,Iso-C14:0 CoA Isotetradecanoyl-CoA -> CoA + H+ + 1,2-diisotetradecanoyl-sn-glycerol 3-phosphate (12-methyl-tridecanoyl, iso-C14) | cytosol | 2.3.1.51 | HMPREF2129_RS07810 or HMPREF2129_RS07815 or HMPREF2129_RS01105 | -
isotetradecanoyl-phosphatidate cytidylyltransferase | CTP + H+ + 1,2-diisotetradecanoyl-sn-glycerol 3-phosphate (12-methyl-tridecanoyl, iso-C14) -> CDP-1,2-diisotetradecanoylglycerol (12-methyl-tridecanoyl, iso-C14) + Diphosphate | cytosol | 2.7.7.41 | HMPREF2129_RS00525 | -
isotetradecanoyl-CDPdiacylglycerolsn-glycerol-3-phosphate 3-phosphatidyltransferase | CDP-1,2-diisotetradecanoylglycerol (12-methyl-tridecanoyl, iso-C14) + Glycerol 3-phosphate -> CMP + H+ + Phosphatidylglycerophosphate (12-methyltridecanoyl, iso-C14) | cytosol | 2.7.8.5 | HMPREF2129_RS09180 or HMPREF2129_RS00290 | -
isopentadecanoyl-1-acylglycerol-3-phosphate O-acyltransferase | 1-isopentadecanoyl-sn-glycerol 3-phosphate (13-methyl-tetradecanoyl, iso-C15) + fa3coa,Iso-C15:0 CoA Isopentadecanoyl-CoA -> CoA + H+ + 1,2-diisopentadecanoyl-sn-glycerol 3-phosphate (13-methyl-tetradecanoyl, iso-C15) | cytosol | 2.3.1.51 | HMPREF2129_RS01105 or HMPREF2129_RS07810 or HMPREF2129_RS07815 | -
isopentadecanoyl-phosphatidate cytidylyltransferase | CTP + H+ + 1,2-diisopentadecanoyl-sn-glycerol 3-phosphate (13-methyl-tetradecanoyl, iso-C15) -> CDP-1,2-diisopentadecanoylglycerol (13-methyl-tetradecanoyl, iso-C15) + Diphosphate | cytosol | 2.7.7.41 | HMPREF2129_RS00525 | -
isopentadecanoyl-CDPdiacylglycerolsn-glycerol-3-phosphate 3-phosphatidyltransferase | CDP-1,2-diisopentadecanoylglycerol (13-methyl-tetradecanoyl, iso-C15) + Glycerol 3-phosphate -> CMP + H+ + Phosphatidylglycerophosphate (13-methyltetradecanoyl, iso-C15) | cytosol | 2.7.8.5 | HMPREF2129_RS00290 or HMPREF2129_RS09180 | -
isohexadecanoyl-1-acylglycerol-3-phosphate O-acyltransferase | 1-isohexadecanoyl-sn-glycerol 3-phosphate (14-methyl-pentadecanoyl, iso-C16) + fa6coa,Iso-C16:0 CoA Isohexadecanoyl-CoA -> CoA + H+ + 1,2-diisohexadecanoyl-sn-glycerol 3-phosphate (14-methyl-pentadecanoyl, iso-C16) | cytosol | 2.3.1.51 | HMPREF2129_RS01105 or HMPREF2129_RS07810 or HMPREF2129_RS07815 | -
isohexadecanoyl-phosphatidate cytidylyltransferase | CTP + H+ + 1,2-diisohexadecanoyl-sn-glycerol 3-phosphate (14-methyl-pentadecanoyl, iso-C16) -> CDP-1,2-diisohexadecanoylglycerol (14-methyl-pentadecanoyl, iso-C16) + Diphosphate | cytosol | 2.7.7.41 | HMPREF2129_RS00525 | -
isohexadecanoyl-CDPdiacylglycerolsn-glycerol-3-phosphate 3-phosphatidyltransferase | CDP-1,2-diisohexadecanoylglycerol (14-methyl-pentadecanoyl, iso-C16) + Glycerol 3-phosphate -> CMP + H+ + Phosphatidylglycerophosphate (14-methylpentadecanoyl, iso-C16) | cytosol | 2.7.8.5 | HMPREF2129_RS09180 or HMPREF2129_RS00290 | -
1-tetradecanoyl-sn-glycerol 3-phosphate O-acyltransferase (n-C12:0) | 1-acyl-sn-glycerol 3-phosphate(2-) + Dodecanoyl-ACP (n-C12:0ACP) -> acyl carrier protein + 1,2-didodecanoyl-sn-glycerol 3-phosphate | cytosol | 2.3.1.51 | HMPREF2129_RS07815 or HMPREF2129_RS07810 or HMPREF2129_RS01105 | -
2-methylbutanoyl-CoA[acyl-carrier-protein] transferase | 2-methylbutanoyl-CoA(4-) + acyl carrier protein <-> 2-methylbutanoyl-ACP,2-methylbutyryl-ACP + CoA | cytosol | 2.3.1.180 | - | -
14-methyl-hexa-decanoyl-ACP[acyl-carrier-protein] transferase | 14-methyl-hexa-decanoyl-ACP + CoA <-> acyl carrier protein + fa12coa,Anteiso-C17:0 CoA Anteisoheptadecanoyl-CoA | cytosol | 2.3.1.180 | - | -
15-methyl-hexa-decanoyl-ACP[acyl-carrier-protein] transferase | 15-methyl-hexa-decanoyl-ACP + CoA <-> acyl carrier protein + fa11coa, Iso-C17:0 CoA Isoheptadecanoyl-CoA | cytosol | 2.3.1.180 | - | -
3-methylbutanoyl-CoA[acyl-carrier-protein] transferase | acyl carrier protein + Isovaleryl-CoA <-> 3-methylbutanoyl-ACP,isovaleryl-ACP + CoA | cytosol | 2.3.1.180 | - | -
stearyl-ACP[acyl-carrier-protein] transferase | CoA + Octadecanoyl-ACP (n-C18:0ACP) <-> acyl carrier protein + Stearoyl-CoA (n-C18:0CoA) | cytosol | 2.3.1.180 | - | -
stearoyl-1-acylglycerol-3-phosphate O-acyltransferase | 1-octadecanoyl-sn-glycerol 3-phosphate + Stearoyl-CoA (n-C18:0CoA) -> CoA + 1,2-dioctadecanoyl-sn-glycerol 3-phosphate | cytosol | 2.3.1.51 | HMPREF2129_RS07815 or HMPREF2129_RS07810 or HMPREF2129_RS01105 | -
CDP-diacylglycerol synthetase (n-C18:0) | CTP + H+ + 1,2-dioctadecanoyl-sn-glycerol 3-phosphate -> CDP-1,2-dioctadecanoylglycerol + Diphosphate | cytosol | 2.7.7.41 | HMPREF2129_RS00525 | -
Phosphatidylglycerol synthase (n-C18:0) | CDP-1,2-dioctadecanoylglycerol + Glycerol 3-phosphate -> CMP + H+ + Phosphatidylglycerophosphate (dioctadecanoyl, n-C18:0) | cytosol | 2.7.8.5 | HMPREF2129_RS09180 or HMPREF2129_RS00290 | -
phosphatidylglycerol phosphate phosphatase (n-C18:0) | H2O + Phosphatidylglycerophosphate (dioctadecanoyl, n-C18:0) -> Phosphatidylglycerol (dioctadecanoyl, n-C18:0) + phosphate | cytosol | 3.1.3.27 | - | -
stearoyl-cardiolipin synthase | 2 Phosphatidylglycerol (dioctadecanoyl, n-C18:0) <-> cardiolipin (tetraoctadecanoyl, n-C18:0) + Glycerol | cytosol | 2.7.8.- | HMPREF2129_RS01345 | -
myristoyl-cardiolipin synthase | 2 Phosphatidylglycerol (ditetradecanoyl, n-C14:0) <-> cardiolipin (tetratetradecanoyl, n-C14:0) + Glycerol | cytosol | 2.7.8.- | HMPREF2129_RS01345 | -
palmitoyl-cardiolipin synthase | 2 Phosphatidylglycerol (dihexadecanoyl, n-C16:0) <-> cardiolipin (tetrahexadecanoyl, n-C16:0) + Glycerol | cytosol | 2.7.8.- | HMPREF2129_RS01345 | -
anteisopentadecanoyl-cardiolipin synthase | 2 Phosphatidylglycerol (12-methyl-tetradecanoyl, anteiso-C15) <-> cardiolipin (12-methyl-tetradecanoyl, anteiso-C15) + Glycerol | cytosol | 2.7.8.- | HMPREF2129_RS01345 | -
anteisoheptadecanoyl-cardiolipin synthase | 2 Phosphatidylglycerol (14-methyl-hexadecanoyl, anteiso-C17) <-> cardiolipin (14-methyl-hexadecanoyl, anteiso-C17) + Glycerol | cytosol | 2.7.8.- | HMPREF2129_RS01345 | -
isotetradecanoyl-cardiolipin synthase | 2 Phosphatidylglycerol (12-methyltridecanoyl, iso-C14) <-> cardiolipin (12-methyl-tridecanoyl, iso-C14) + Glycerol | cytosol | 2.7.8.- | HMPREF2129_RS01345 | -
isopentadecanoyl-cardiolipin synthase | 2 Phosphatidylglycerol (13-methyltetradecanoyl, iso-C15) <-> cardiolipin (13-methyl-tetradecanoyl, iso-C15) + Glycerol | cytosol | 2.7.8.- | HMPREF2129_RS01345 | -
isohexadecanoyl-cardiolipin synthase | 2 Phosphatidylglycerol (14-methylpentadecanoyl, iso-C16) <-> cardiolipin (14-methyl-pentadecanoyl, iso-C16) + Glycerol | cytosol | 2.7.8.- | HMPREF2129_RS01345 | -
isoheptadecanoyl-cardiolipin synthase | 2 Phosphatidylglycerol (15-methyl-hexadecanoyl, iso-C17) <-> cardiolipin (15-methyl-hexadecanoyl, iso-C17) + Glycerol | cytosol | 2.7.8.- | HMPREF2129_RS01345 | -
Glycerol Kinase | ATP + Glycerol -> ADP + Glycerol 3-phosphate + H+ | cytosol | 2.7.1.30 | HMPREF2129_RS07825 | -
glycerol-3-phosphate acyltransferase (C18:0) | Glycerol 3-phosphate + Octadecanoyl-ACP (n-C18:0ACP) -> 1-octadecanoyl-sn-glycerol 3-phosphate + acyl carrier protein | cytosol | 2.3.1.15 | - | -
1-octadecanoyl-sn-glycerol 3-phosphate O-acyltransferase (n-C18:0) | 1-octadecanoyl-sn-glycerol 3-phosphate + Octadecanoyl-ACP (n-C18:0ACP) -> acyl carrier protein + 1,2-dioctadecanoyl-sn-glycerol 3-phosphate | cytosol | 2.3.1.51 | HMPREF2129_RS01105 or HMPREF2129_RS07815 or HMPREF2129_RS07810 | -
Lysophospholipase L1 (2-acylglycerophosphotidate, n-C18:0) | 1-octadecanoyl-sn-glycerol 3-phosphate + H2O -> Glycerol 3-phosphate + H+ + octadecanoate (n-C18:0) | cytosol | 3.1.1.5 | HMPREF2129_RS00470 | -
anteisoheptadecanoyl-glycerol-3-phosphate O-acyltransferase | fa12coa,Anteiso-C17:0 CoA Anteisoheptadecanoyl-CoA + Glycerol 3-phosphate -> 1-anteisoheptadecanoyl-sn-glycerol 3-phosphate (14-methyl-hexadecanoyl, anteiso-C17) + CoA | cytosol | 2.3.1.15 | - | -
anteisoheptadecanoyl-1-acylglycerol-3-phosphate O-acyltransferase | 1-anteisoheptadecanoyl-sn-glycerol 3-phosphate (14-methyl-hexadecanoyl, anteiso-C17) + fa12coa,Anteiso-C17:0 CoA Anteisoheptadecanoyl-CoA -> CoA + 1,2-dianteisoheptadecanoyl-sn-glycerol 3-phosphate (14-methyl-hexadecanoyl, anteiso-C17) | cytosol | 2.3.1.51 | HMPREF2129_RS01105 or HMPREF2129_RS07810 or HMPREF2129_RS07815 | -
anteisoheptadecanoyl-phosphatidate cytidylyltransferase | CTP + H+ + 1,2-dianteisoheptadecanoyl-sn-glycerol 3-phosphate (14-methyl-hexadecanoyl, anteiso-C17) -> CDP-1,2-dianteisoheptadecanoylglycerol (14-methyl-hexadecanoyl, anteiso-C17) + Diphosphate | cytosol | 2.7.7.41 | HMPREF2129_RS00525 | -
anteisoheptadecanoyl-CDPdiacylglycerolsn-glycerol-3-phosphate 3-phosphatidyltransferase | CDP-1,2-dianteisoheptadecanoylglycerol (14-methyl-hexadecanoyl, anteiso-C17) + Glycerol 3-phosphate -> CMP + H+ + Phosphatidylglycerophosphate (14-methyl-hexadecanoyl, anteiso-C17) | cytosol | 2.7.8.5 | HMPREF2129_RS00290 or HMPREF2129_RS09180 | -
anteisoheptadecanoyl-Phosphatidylglycerophosphate phosphohydrolase | H2O + Phosphatidylglycerophosphate (14-methyl-hexadecanoyl, anteiso-C17) -> Phosphatidylglycerol (14-methyl-hexadecanoyl, anteiso-C17) + phosphate | cytosol | 3.1.3.27 | - | -
anteisoheptadecanoyl-CDPdiacylglycerol-serine O-phosphatidyltransferase | CDP-1,2-dianteisoheptadecanoylglycerol (14-methyl-hexadecanoyl, anteiso-C17) + L-serine -> CMP + H+ + Phosphatidylserine (14-methyl-hexadecanoyl, anteiso-C17) | cytosol | 2.7.8.8 | - | -
anteisoheptadecanoyl-phosphatidylserine decarboxylase | H+ + Phosphatidylserine (14-methyl-hexadecanoyl, anteiso-C17) -> CO2 + Phosphatidylethanolamine (14-methyl-hexadecanoyl, anteiso-C17) | cytosol | 4.1.1.65 | - | -
isoheptadecanoyl-glycerol-3-phosphate O-acyltransferase | Glycerol 3-phosphate + fa11coa, Iso-C17:0 CoA Isoheptadecanoyl-CoA -> 1-isoheptadecanoyl-sn-glycerol 3-phosphate (15-methyl-hexadecanoyl, iso-C17) + CoA | cytosol | 2.3.1.15 | - | -
isoheptadecanoyl-1-acylglycerol-3-phosphate O-acyltransferase | 1-isoheptadecanoyl-sn-glycerol 3-phosphate (15-methyl-hexadecanoyl, iso-C17) + fa11coa, Iso-C17:0 CoA Isoheptadecanoyl-CoA -> CoA + 1,2-diisoheptadecanoyl-sn-glycerol 3-phosphate (15-methyl-hexadecanoyl, iso-C17) | cytosol | 2.3.1.51 | HMPREF2129_RS07810 or HMPREF2129_RS07815 or HMPREF2129_RS01105 | -
isoheptadecanoyl-phosphatidate cytidylyltransferase | CTP + H+ + 1,2-diisoheptadecanoyl-sn-glycerol 3-phosphate (15-methyl-hexadecanoyl, iso-C17) -> CDP-1,2-diisoheptadecanoylglycerol (15-methyl-hexadecanoyl, iso-C17) + Diphosphate | cytosol | 2.7.7.41 | HMPREF2129_RS00525 | -
isoheptadecanoyl-CDPdiacylglycerolsn-glycerol-3-phosphate 3-phosphatidyltransferase | CDP-1,2-diisoheptadecanoylglycerol (15-methyl-hexadecanoyl, iso-C17) + Glycerol 3-phosphate -> CMP + H+ + Phosphatidylglycerophosphate (15-methyl-hexadecanoyl, iso-C17) | cytosol | 2.7.8.5 | HMPREF2129_RS00290 or HMPREF2129_RS09180 | -
isoheptadecanoyl-Phosphatidylglycerophosphate phosphohydrolase | H2O + Phosphatidylglycerophosphate (15-methyl-hexadecanoyl, iso-C17) -> Phosphatidylglycerol (15-methyl-hexadecanoyl, iso-C17) + phosphate | cytosol | 3.1.3.27 | - | -
isoheptadecanoyl-CDPdiacylglycerol-serine O-phosphatidyltransferase | CDP-1,2-diisoheptadecanoylglycerol (15-methyl-hexadecanoyl, iso-C17) + L-serine -> CMP + H+ + Phosphatidylserine (15-methyl-hexadecanoyl, iso-C17) | cytosol | 2.7.8.8 | - | -
isoheptadecanoyl-phosphatidylserine decarboxylase | H+ + Phosphatidylserine (15-methyl-hexadecanoyl, iso-C17) -> CO2 + Phosphatidylethanolamine (15-methyl-hexadecanoyl, iso-C17) | cytosol | 4.1.1.65 | - | -
glycerol-3-phosphate cytidylyltransferase | CTP + Glycerol 3-phosphate + H+ -> CDPglycerol + Diphosphate | cytosol | 2.7.7.39 | - | -
Glycerol-3-Phosphate Dehydrogenase (NAD) | Glycerol 3-phosphate + NAD+ <-> Dihydroxyacetone phosphate + H+ + NADH | cytosol | 1.1.1.94 | HMPREF2129_RS07185 | -
glycerol-3-phosphate dehydrogenase (NADP) | Glycerol 3-phosphate + NADP+ -> Dihydroxyacetone phosphate + H+ + NADPH | cytosol | 1.1.1.94 | HMPREF2129_RS07185 | -
Phosphatidylglycerol synthase (n-C12:0) | CDP-1,2-didodecanoylglycerol + Glycerol 3-phosphate -> CMP + H+ + Phosphatidylglycerophosphate (didodecanoyl, n-C12:0) | cytosol | 2.7.8.5 | HMPREF2129_RS00290 or HMPREF2129_RS09180 | -
Phosphatidylglycerol synthase (n-C14:1) | CDP-1,2-ditetradec-7-enoylglycerol + Glycerol 3-phosphate -> CMP + H+ + Phosphatidylglycerophosphate (ditetradec-7-enoyl, n-C14:1) | cytosol | 2.7.8.5 | HMPREF2129_RS09180 or HMPREF2129_RS00290 | -
Phosphatidylglycerol synthase (n-C16:1) | CDP-1,2-dihexadec-9-enoylglycerol + Glycerol 3-phosphate -> CMP + H+ + Phosphatidylglycerophosphate (dihexadec-9-enoyl, n-C16:1) | cytosol | 2.7.8.5 | HMPREF2129_RS00290 or HMPREF2129_RS09180 | -
Phosphatidylglycerol synthase (n-C18:1) | CDP-1,2-dioctadec-11-enoylglycerol + Glycerol 3-phosphate -> CMP + H+ + Phosphatidylglycerophosphate (dioctadec-11-enoyl, n-C18:1) | cytosol | 2.7.8.5 | HMPREF2129_RS00290 or HMPREF2129_RS09180 | -
Phosphatidylserine syntase (n-C18:0) | CDP-1,2-dioctadecanoylglycerol + L-serine -> CMP + H+ + phosphatidylserine (dioctadecanoyl, n-C18:0) | cytosol | 2.7.8.8 | - | -
Phosphatidylserine decarboxylase (n-C18:0) | H+ + phosphatidylserine (dioctadecanoyl, n-C18:0) -> CO2 + phosphatidylethanolamine (dioctadecanoyl, n-C18:0) | cytosol | 4.1.1.65 | - | -
CDP-diacylglycerol synthetase (n-C12:0) | CTP + H+ + 1,2-didodecanoyl-sn-glycerol 3-phosphate -> CDP-1,2-didodecanoylglycerol + Diphosphate | cytosol | 2.7.7.41 | HMPREF2129_RS00525 | -
1-tetradecanoyl-sn-glycerol 3-phosphate O-acyltransferase (n-C14:0) | 1-tetradecanoyl-sn-glycerol 3-phosphate + Myristoyl-ACP (n-C14:0ACP) -> acyl carrier protein + 1,2-ditetradecanoyl-sn-glycerol 3-phosphate | cytosol | 2.3.1.51 | HMPREF2129_RS01105 or HMPREF2129_RS07815 or HMPREF2129_RS07810 | -
1-tetradec-7-enoyl-sn-glycerol 3-phosphate O-acyltransferase (n-C14:1) | 1-tetradec-7-enoyl-sn-glycerol 3-phosphate + cis-tetradec-7-enoyl-[acyl-carrier protein] (n-C14:1) -> acyl carrier protein + 1,2-ditetradec-7-enoyl-sn-glycerol 3-phosphate | cytosol | 2.3.1.51 | HMPREF2129_RS07810 or HMPREF2129_RS07815 or HMPREF2129_RS01105 | -
CDP-diacylglycerol synthetase (n-C14:1) | CTP + H+ + 1,2-ditetradec-7-enoyl-sn-glycerol 3-phosphate -> CDP-1,2-ditetradec-7-enoylglycerol + Diphosphate | cytosol | 2.7.7.41 | HMPREF2129_RS00525 | -
1-hexadecanoyl-sn-glycerol 3-phosphate O-acyltransferase (n-C16:0) | 1-hexadecanoyl-sn-glycerol 3-phosphate + Palmitoyl-ACP (n-C16:0ACP) -> acyl carrier protein + 1,2-dihexadecanoyl-sn-glycerol 3-phosphate | cytosol | 2.3.1.51 | HMPREF2129_RS07815 or HMPREF2129_RS07810 or HMPREF2129_RS01105 | -
1-hexadec-7-enoyl-sn-glycerol 3-phosphate O-acyltransferase (n-C16:1) | 1-hexadec-9-enoyl-sn-glycerol 3-phosphate + cis-hexadec-9-enoyl-[acyl-carrier protein] (n-C16:1) -> acyl carrier protein + 1,2-dihexadec-9-enoyl-sn-glycerol 3-phosphate | cytosol | 2.3.1.51 | HMPREF2129_RS01105 or HMPREF2129_RS07815 or HMPREF2129_RS07810 | -
CDP-diacylglycerol synthetase (n-C16:1) | CTP + H+ + 1,2-dihexadec-9-enoyl-sn-glycerol 3-phosphate -> CDP-1,2-dihexadec-9-enoylglycerol + Diphosphate | cytosol | 2.7.7.41 | HMPREF2129_RS00525 | -
1-octadec-7-enoyl-sn-glycerol 3-phosphate O-acyltransferase (n-C18:1) | 1-octadec-11-enoyl-sn-glycerol 3-phosphate + cis-octadec-11-enoyl-[acyl-carrier protein] (n-C18:1) -> acyl carrier protein + 1,2-dioctadec-11-enoyl-sn-glycerol 3-phosphate | cytosol | 2.3.1.51 | HMPREF2129_RS01105 or HMPREF2129_RS07810 or HMPREF2129_RS07815 | -
CDP-diacylglycerol synthetase (n-C18:1) | CTP + H+ + 1,2-dioctadec-11-enoyl-sn-glycerol 3-phosphate -> CDP-1,2-dioctadec-11-enoylglycerol + Diphosphate | cytosol | 2.7.7.41 | HMPREF2129_RS00525 | -
Glycerophosphodiester Phosphodiesterase (Glycerophosphocholine) | sn-Glycero-3-phosphocholine + H2O -> Choline + Glycerol 3-phosphate + H+ | cytosol | 3.1.4.2, 3.1.4.46 | HMPREF2129_RS07760 | -
Glycerophosphodiester phosphodiesterase (Glycerophosphoserine) | Glycerophosphoserine + H2O -> Glycerol 3-phosphate + H+ + L-serine | cytosol | 3.1.4.46 | HMPREF2129_RS07760 | -
Lysophospholipase L1 (2-acylglycerophosphotidate, n-C12:0) | 1-acyl-sn-glycerol 3-phosphate(2-) + H2O -> laurate + Glycerol 3-phosphate + H+ | cytosol | 3.1.1.5 | HMPREF2129_RS00470 | -
Lysophospholipase L1 (2-acylglycerophosphotidate, n-C14:0) | 1-tetradecanoyl-sn-glycerol 3-phosphate + H2O -> Glycerol 3-phosphate + H+ + tetradecanoate (n-C14:0) | cytosol | 3.1.1.5 | HMPREF2129_RS00470 | -
Lysophospholipase L1 (2-acylglycerophosphotidate, n-C14:1) | 1-tetradec-7-enoyl-sn-glycerol 3-phosphate + H2O -> Glycerol 3-phosphate + H+ + tetradecenoate (n-C14:1) | cytosol | 3.1.1.5 | HMPREF2129_RS00470 | -
Lysophospholipase L1 (2-acylglycerophosphotidate, n-C16:0) | 1-hexadecanoyl-sn-glycerol 3-phosphate + H2O -> Glycerol 3-phosphate + H+ + Hexadecanoate (n-C16:0) | cytosol | 3.1.1.5 | HMPREF2129_RS00470 | -
Lysophospholipase L1 (2-acylglycerophosphotidate, n-C16:1) | 1-hexadec-9-enoyl-sn-glycerol 3-phosphate + H2O -> Glycerol 3-phosphate + H+ + Hexadecenoate (n-C16:1) | cytosol | 3.1.1.5 | HMPREF2129_RS00470 | -
Lysophospholipase L1 (2-acylglycerophosphotidate, n-C18:1) | 1-octadec-11-enoyl-sn-glycerol 3-phosphate + H2O -> Glycerol 3-phosphate + H+ + octadecenoate (n-C18:1) | cytosol | 3.1.1.5 | HMPREF2129_RS00470 | -
Lysophospholipase L1 (2-acylglycerophosphoethanolamine, n-C12:0) | 1-Acyl-sn-glycero-3-phosphoethanolamine (n-C12:0) + H2O -> laurate + sn-Glycero-3-phosphoethanolamine + H+ | cytosol | 3.1.1.5 | HMPREF2129_RS00470 | -
Glycerophosphodiester phosphodiesterase (Glycerophosphoethanolamine) | sn-Glycero-3-phosphoethanolamine + H2O -> Ethanolamine + Glycerol 3-phosphate + H+ | cytosol | 3.1.4.46 | HMPREF2129_RS07760 | -
Lysophospholipase L1 (2-acylglycerophosphoethanolamine, n-C14:0) | 1-Acyl-sn-glycero-3-phosphoethanolamine (n-C14:0) + H2O -> sn-Glycero-3-phosphoethanolamine + H+ + tetradecanoate (n-C14:0) | cytosol | 3.1.1.5 | HMPREF2129_RS00470 | -
Lysophospholipase L1 (2-acylglycerophosphoethanolamine, n-C14:1) | 1-Acyl-sn-glycero-3-phosphoethanolamine (n-C14:1) + H2O -> sn-Glycero-3-phosphoethanolamine + H+ + tetradecenoate (n-C14:1) | cytosol | 3.1.1.5 | HMPREF2129_RS00470 | -
Lysophospholipase L1 (2-acylglycerophosphoethanolamine, n-C16:0) | 1-Acyl-sn-glycero-3-phosphoethanolamine (n-C16:0) + H2O -> sn-Glycero-3-phosphoethanolamine + H+ + Hexadecanoate (n-C16:0) | cytosol | 3.1.1.5 | HMPREF2129_RS00470 | -
Lysophospholipase L1 (2-acylglycerophosphoethanolamine, n-C16:1) | 1-Acyl-sn-glycero-3-phosphoethanolamine (n-C16:1) + H2O -> sn-Glycero-3-phosphoethanolamine + H+ + Hexadecenoate (n-C16:1) | cytosol | 3.1.1.5 | HMPREF2129_RS00470 | -
Lysophospholipase L1 (2-acylglycerophosphoethanolamine, n-C18:0) | 1-Acyl-sn-glycero-3-phosphoethanolamine (n-C18:0) + H2O -> sn-Glycero-3-phosphoethanolamine + H+ + octadecanoate (n-C18:0) | cytosol | 3.1.1.5 | HMPREF2129_RS00470 | -
Lysophospholipase L1 (2-acylglycerophosphoethanolamine, n-C18:1) | 1-Acyl-sn-glycero-3-phosphoethanolamine (n-C18:1) + H2O -> sn-Glycero-3-phosphoethanolamine + H+ + octadecenoate (n-C18:1) | cytosol | 3.1.1.5 | HMPREF2129_RS00470 | -
Lysophospholipase L1 (2-acylglycerophosphoglycerol, n-C12:0) | 1-Acyl-sn-glycero-3-phosphoglycerol (n-C12:0) + H2O -> laurate + Glycerophosphoglycerol + H+ | cytosol | 3.1.1.5 | HMPREF2129_RS00470 | -
Glycerophosphodiester phosphodiesterase (Glycerophosphoglycerol) | Glycerophosphoglycerol + H2O -> Glycerol 3-phosphate + Glycerol + H+ | cytosol | 3.1.4.46 | HMPREF2129_RS07760 | -
Lysophospholipase L1 (2-acylglycerophosphoglycerol, n-C14:0) | 1-Acyl-sn-glycero-3-phosphoglycerol (n-C14:0) + H2O -> Glycerophosphoglycerol + H+ + tetradecanoate (n-C14:0) | cytosol | 3.1.1.5 | HMPREF2129_RS00470 | -
Lysophospholipase L1 (2-acylglycerophosphoglycerol, n-C14:1) | 1-Acyl-sn-glycero-3-phosphoglycerol (n-C14:1) + H2O -> Glycerophosphoglycerol + H+ + tetradecenoate (n-C14:1) | cytosol | 3.1.1.5 | HMPREF2129_RS00470 | -
Lysophospholipase L1 (2-acylglycerophosphoglycerol, n-C16:0) | 1-Acyl-sn-glycero-3-phosphoglycerol (n-C16:0) + H2O -> Glycerophosphoglycerol + H+ + Hexadecanoate (n-C16:0) | cytosol | 3.1.1.5 | HMPREF2129_RS00470 | -
Lysophospholipase L1 (2-acylglycerophosphoglycerol, n-C16:1) | 1-Acyl-sn-glycero-3-phosphoglycerol (n-C16:1) + H2O -> Glycerophosphoglycerol + H+ + Hexadecenoate (n-C16:1) | cytosol | 3.1.1.5 | HMPREF2129_RS00470 | -
Lysophospholipase L1 (2-acylglycerophosphoglycerol, n-C18:0) | 1-Acyl-sn-glycero-3-phosphoglycerol (n-C18:0) + H2O -> Glycerophosphoglycerol + H+ + octadecanoate (n-C18:0) | cytosol | 3.1.1.5 | HMPREF2129_RS00470 | -
Lysophospholipase L1 (2-acylglycerophosphoglycerol, n-C18:1) | 1-Acyl-sn-glycero-3-phosphoglycerol (n-C18:1) + H2O -> Glycerophosphoglycerol + H+ + octadecenoate (n-C18:1) | cytosol | 3.1.1.5 | HMPREF2129_RS00470 | -
Lysophospholipase L2 (2-acylglycerophosphotidate, n-C12:0) | 2-dodecanoyl-sn-glycerol 3-phosphate + H2O -> laurate + Glycerol 3-phosphate + 2 H+ | cytosol | 3.1.1.5 | HMPREF2129_RS00470 | -
Lysophospholipase L2 (2-acylglycerophosphotidate, n-C14:0) | 2-tetradecanoyl-sn-glycerol 3-phosphate + H2O -> Glycerol 3-phosphate + 2 H+ + tetradecanoate (n-C14:0) | cytosol | 3.1.1.5 | HMPREF2129_RS00470 | -
Lysophospholipase L2 (2-acylglycerophosphotidate, n-C14:1) | 2-tetradec-7-enoyl-sn-glycerol 3-phosphate + H2O -> Glycerol 3-phosphate + 2 H+ + tetradecenoate (n-C14:1) | cytosol | 3.1.1.5 | HMPREF2129_RS00470 | -
Lysophospholipase L2 (2-acylglycerophosphotidate, n-C16:0) | 2-hexadecanoyl-sn-glycerol 3-phosphate + H2O -> Glycerol 3-phosphate + 2 H+ + Hexadecanoate (n-C16:0) | cytosol | 3.1.1.5 | HMPREF2129_RS00470 | -
Lysophospholipase L2 (2-acylglycerophosphotidate, n-C16:1) | 2-hexadec-9-enoyl-sn-glycerol 3-phosphate + H2O -> Glycerol 3-phosphate + 2 H+ + Hexadecenoate (n-C16:1) | cytosol | 3.1.1.5 | HMPREF2129_RS00470 | -
Lysophospholipase L2 (2-acylglycerophosphotidate, n-C18:0) | 2-octadecanoyl-sn-glycerol 3-phosphate + H2O -> Glycerol 3-phosphate + 2 H+ + octadecanoate (n-C18:0) | cytosol | 3.1.1.5 | HMPREF2129_RS00470 | -
Lysophospholipase L2 (2-acylglycerophosphotidate, n-C18:1) | 2-octadec-11-enoyl-sn-glycerol 3-phosphate + H2O -> Glycerol 3-phosphate + 2 H+ + octadecenoate (n-C18:1) | cytosol | 3.1.1.5 | HMPREF2129_RS00470 | -
Lysophospholipase L2 (2-acylglycerophosphoethanolamine, n-C12:0) | 2-Acyl-sn-glycero-3-phosphoethanolamine (n-C12:0) + H2O -> laurate + sn-Glycero-3-phosphoethanolamine + H+ | cytosol | 3.1.1.5 | HMPREF2129_RS00470 | -
Lysophospholipase L2 (2-acylglycerophosphoethanolamine, n-C14:0) | 2-Acyl-sn-glycero-3-phosphoethanolamine (n-C14:0) + H2O -> sn-Glycero-3-phosphoethanolamine + H+ + tetradecanoate (n-C14:0) | cytosol | 3.1.1.5 | HMPREF2129_RS00470 | -
Lysophospholipase L2 (2-acylglycerophosphoethanolamine, n-C14:1) | 2-Acyl-sn-glycero-3-phosphoethanolamine (n-C14:1) + H2O -> sn-Glycero-3-phosphoethanolamine + H+ + tetradecenoate (n-C14:1) | cytosol | 3.1.1.5 | HMPREF2129_RS00470 | -
Lysophospholipase L2 (2-acylglycerophosphoethanolamine, n-C16:0) | 2-Acyl-sn-glycero-3-phosphoethanolamine (n-C16:0) + H2O -> sn-Glycero-3-phosphoethanolamine + H+ + Hexadecanoate (n-C16:0) | cytosol | 3.1.1.5 | HMPREF2129_RS00470 | -
Lysophospholipase L2 (2-acylglycerophosphoethanolamine, n-C16:1) | 2-Acyl-sn-glycero-3-phosphoethanolamine (n-C16:1) + H2O -> sn-Glycero-3-phosphoethanolamine + H+ + Hexadecenoate (n-C16:1) | cytosol | 3.1.1.5 | HMPREF2129_RS00470 | -
Lysophospholipase L2 (2-acylglycerophosphoethanolamine, n-C18:0) | 2-Acyl-sn-glycero-3-phosphoethanolamine (n-C18:0) + H2O -> sn-Glycero-3-phosphoethanolamine + H+ + octadecanoate (n-C18:0) | cytosol | 3.1.1.5 | HMPREF2129_RS00470 | -
Lysophospholipase L2 (2-acylglycerophosphoethanolamine, n-C18:1) | 2-Acyl-sn-glycero-3-phosphoethanolamine (n-C18:1) + H2O -> sn-Glycero-3-phosphoethanolamine + H+ + octadecenoate (n-C18:1) | cytosol | 3.1.1.5 | HMPREF2129_RS00470 | -
Lysophospholipase L2 (2-acylglycerophosphoglycerol, n-C12:0) | 2-Acyl-sn-glycero-3-phosphoglycerol (n-C12:0) + H2O -> laurate + Glycerophosphoglycerol + H+ | cytosol | 3.1.1.5 | HMPREF2129_RS00470 | -
Lysophospholipase L2 (2-acylglycerophosphoglycerol, n-C14:0) | 2-Acyl-sn-glycero-3-phosphoglycerol (n-C14:0) + H2O -> Glycerophosphoglycerol + H+ + tetradecanoate (n-C14:0) | cytosol | 3.1.1.5 | HMPREF2129_RS00470 | -
Lysophospholipase L2 (2-acylglycerophosphoglycerol, n-C14:1) | 2-Acyl-sn-glycero-3-phosphoglycerol (n-C14:1) + H2O -> Glycerophosphoglycerol + H+ + tetradecenoate (n-C14:1) | cytosol | 3.1.1.5 | HMPREF2129_RS00470 | -
Lysophospholipase L2 (2-acylglycerophosphoglycerol, n-C16:0) | 2-Acyl-sn-glycero-3-phosphoglycerol (n-C16:0) + H2O -> Glycerophosphoglycerol + H+ + Hexadecanoate (n-C16:0) | cytosol | 3.1.1.5 | HMPREF2129_RS00470 | -
Lysophospholipase L2 (2-acylglycerophosphoglycerol, n-C16:1) | 2-Acyl-sn-glycero-3-phosphoglycerol (n-C16:1) + H2O -> Glycerophosphoglycerol + H+ + Hexadecenoate (n-C16:1) | cytosol | 3.1.1.5 | HMPREF2129_RS00470 | -
Lysophospholipase L2 (2-acylglycerophosphoglycerol, n-C18:0) | 2-Acyl-sn-glycero-3-phosphoglycerol (n-C18:0) + H2O -> Glycerophosphoglycerol + H+ + octadecanoate (n-C18:0) | cytosol | 3.1.1.5 | HMPREF2129_RS00470 | -
Lysophospholipase L2 (2-acylglycerophosphoglycerol, n-C18:1) | 2-Acyl-sn-glycero-3-phosphoglycerol (n-C18:1) + H2O -> Glycerophosphoglycerol + H+ + octadecenoate (n-C18:1) | cytosol | 3.1.1.5 | HMPREF2129_RS00470 | -

Genes: HMPREF2129_RS07815, HMPREF2129_RS07810, HMPREF2129_RS01105, HMPREF2129_RS01345, HMPREF2129_RS00525, HMPREF2129_RS07185, HMPREF2129_RS07825, HMPREF2129_RS07760, HMPREF2129_RS00470, HMPREF2129_RS00290, HMPREF2129_RS09180

Subsystem: Glycerophospholipid metabolism